One subsystem of Tomato (AsaLap/PlantGEMs), a genome-scale metabolic model of Solanum lycopersicum: 4 reactions and 3 genes.

1. LIP2 (LIPOYLTRANSFERASE 2), EC 2.3.1.181
   Apoprotein + Octanoyl-[acp] → Protein N6-(octanoyl)lysine + Acyl-carrier protein  (cytosol)
   Genes: Solyc02g077460.3.1

2. LIP1 (LIPOIC ACID SYNTHASE 1); lipoic acid synthase, EC 2.8.1.8
   Protein N6-(octanoyl)lysine + 2 Sulfur + 2 S-Adenosyl-L-methionine → Protein N6-(lipoyl)lysine + 2 L-Methionine + 2 5'-Deoxyadenosine  (cytosol)
   Genes: Solyc07g054540.4.1 or Solyc12g099700.3.1 or Solyc12g099700.3.1 or Solyc07g054540.4.1

3. LIP1 (LIPOIC ACID SYNTHASE 1); lipoic acid synthase, EC 2.8.1.8
   Octanoyl-[acp] + 2 Sulfur + 2 S-Adenosyl-L-methionine → Lipoyl-[acp] + 2 L-Methionine + 2 5'-Deoxyadenosine  (cytosol)
   Genes: Solyc07g054540.4.1 or Solyc12g099700.3.1 or Solyc12g099700.3.1 or Solyc07g054540.4.1

4. LIP2 (LIPOYLTRANSFERASE 2), EC 2.3.1.181
   Lipoyl-[acp] + Apoprotein → Protein N6-(lipoyl)lysine + Acyl-carrier protein  (cytosol)
   Genes: Solyc02g077460.3.1

Subsystem: Lipoic acid metabolism